Pathway: Secondary bile acid biosynthesis - Ornithobacterium rhinotracheale DSM 15997
KEGG pathway orh00121
Organism: Ornithobacterium rhinotracheale DSM 15997 (Prokaryotes > Bacteria > Bacteroidota > Ornithobacterium)
The steps and any description are KEGG's general ones. This genome's genes are matched to them by orthology.
Class: Metabolism > Lipid metabolism

## Genes
* Ornrh_2066: dehydrogenase of unknown specificity, short-chain alcohol dehydrogenase like protein [K00076; EC 1.1.1.159]
